Peroxisome - Staphylococcus sp. AntiMn-1
KEGG pathway stap04146
Organism: Staphylococcus sp. AntiMn-1 (Prokaryotes > Bacteria > Bacilli > Staphylococcus)
Genes are placed on KEGG's reference pathway by orthology. The organism may not use every step.
Only part of this genome's gene assignments is listed here.
Class: Cellular Processes > Transport and catabolism

Genes:
  AOB58_254: isocitrate dehydrogenase [K00031; EC 1.1.1.42]
  AOB58_1339: mevalonate kinase [K00869; EC 2.7.1.36]
  AOB58_1742: long-chain-fatty-acid---CoA ligase [K01897; EC 6.2.1.3]
  AOB58_1643: hydroperoxidase II [K03781; EC 1.11.1.6]
  AOB58_1707: catalase [K03781; EC 1.11.1.6]
  AOB58_606: catalase [K03781; EC 1.11.1.6]
  AOB58_387: superoxide dismutase, Fe-Mn family [K04564; EC 1.15.1.1]
